Cellular respiration > oxidative phosphorylation > alternative NAD(P)H dehydrogenase activities > type-II NAD(P)H dehydrogenase activities
Tripterygium wilfordii, MapMan bin assignment (PLAZA 5.0)

Identifier: 2.4.2.1
Parent bin: Cellular respiration > oxidative phosphorylation > alternative NAD(P)H dehydrogenase activities
Child terms with annotated genes: Cellular respiration > oxidative phosphorylation > alternative NAD(P)H dehydrogenase activities > type-II NAD(P)H dehydrogenase activities > NAD(P)H dehydrogenase (NDA) (2); Cellular respiration > oxidative phosphorylation > alternative NAD(P)H dehydrogenase activities > type-II NAD(P)H dehydrogenase activities > NAD(P)H dehydrogenase (NDB) (4); Cellular respiration > oxidative phosphorylation > alternative NAD(P)H dehydrogenase activities > type-II NAD(P)H dehydrogenase activities > NAD(P)H dehydrogenase (NDC) (1)

Cellular respiration > oxidative phosphorylation > alternative NAD(P)H dehydrogenase activities > type-II NAD(P)H dehydrogenase activities > NAD(P)H dehydrogenase (NDA) (2):
- TWI63G0906
- TWI79G1405

Cellular respiration > oxidative phosphorylation > alternative NAD(P)H dehydrogenase activities > type-II NAD(P)H dehydrogenase activities > NAD(P)H dehydrogenase (NDB) (4):
TWI18G1374, TWI38G0545, TWI36G1389, TWI38G1526

Cellular respiration > oxidative phosphorylation > alternative NAD(P)H dehydrogenase activities > type-II NAD(P)H dehydrogenase activities > NAD(P)H dehydrogenase (NDC) (1):
TWI75G0452
